Organism: Halalkalibacter okhensis. Proteins placed by automatic annotation (unreviewed entries).

Sub-pathway: XMP from IMP
Step 1 of 1: IMP dehydrogenase (EC 1.1.1.205). Genes: guaB (LQ50_25430, A0A0B0ICJ9)
  IMP + NAD(+) + H2O = XMP + NADH + H(+) [RHEA:11708]

Pathway: XMP biosynthesis via de novo pathway (purine metabolism) in Halalkalibacter okhensis.
